Phytohormone action > salicylic acid
Glycine max, MapMan bin assignment (PLAZA 5.0)

Identifier: 11.8
Parent bin: Phytohormone action
Child terms with annotated genes: Phytohormone action > salicylic acid > biosynthesis (2); Phytohormone action > salicylic acid > perception and signal transduction (5); Phytohormone action > salicylic acid > conjugation and degradation (3); Phytohormone action > salicylic acid > transport (2)

Phytohormone action > salicylic acid > biosynthesis (2):
- ICS1 (isochorismate synthase, chloroplastic)
- LOC100804974 (isochorismate synthase, chloroplastic)

Phytohormone action > salicylic acid > perception and signal transduction (5):
LOC100217339 LOC100217338 LOC100800032 LOC100814739 LOC100816582

Phytohormone action > salicylic acid > conjugation and degradation (3):
- LOC100781244 (flavonol 7-O-beta-glucosyltransferase UGT74F1)
- LOC100793902 (protein DMR6-LIKE OXYGENASE 1)
- LOC100788012 (protein DMR6-LIKE OXYGENASE 2)

Phytohormone action > salicylic acid > transport (2):
EDS5 LOC100778835
